# Protein modification > lipidation > glycophosphatidylinositol (GPI) anchor addition > GPI pre-assembly > GPI N-acetylglucosamine transferase complex > component PIG-Y

Organism: Sorghum bicolor
Source: MapMan bin assignment (PLAZA 5.0)

Genes assigned to this bin (1):
- Sobic.003G420400

Identifier: 18.3.4.1.1.6
Parent bin: Protein modification > lipidation > glycophosphatidylinositol (GPI) anchor addition > GPI pre-assembly > GPI N-acetylglucosamine transferase complex
